# Benzoate degradation - Thermus antranikianii
KEGG pathway tant00362
Organism: Thermus antranikianii (Prokaryotes > Bacteria > Deinococcota > Thermus)
Derived from the reference map by orthology, which does not show that the pathway is active here.
Class: Metabolism > Xenobiotics biodegradation and metabolism

## Reactions
2-Oxo-2,3-dihydrofuran-5-acetate => 3-Oxoadipate. 2-Oxo-2,3-dihydrofuran-5-acetate + H2O <=> 3-Oxoadipate (R02991, EC 3.1.1.24). Catalysed by 3-oxoadipate enol-lactonase: KNN15_09545.
2-Hydroxy-2,4-pentadienoate => 4-Hydroxy-2-oxopentanoate. 2-Hydroxy-2,4-pentadienoate + H2O <=> 4-Hydroxy-2-oxopentanoate (R02601, EC 4.2.1.80). Catalysed by 2-keto-4-pentenoate hydratase: KNN15_10835.
4-Hydroxy-2-oxopentanoate => Acetaldehyde + Pyruvate. Acetaldehyde + Pyruvate <=> 4-Hydroxy-2-oxopentanoate (R00750, EC 4.1.3.39). Catalysed by 4-hydroxy 2-oxovalerate aldolase: dmpG (KNN15_10815).
Acetaldehyde <=> Acetyl-CoA. Acetaldehyde + CoA + NAD+ <=> Acetyl-CoA + NADH + H+ (R00228, EC 1.2.1.10). Catalysed by acetaldehyde dehydrogenase: KNN15_10810.
2-Hydroxymuconate semialdehyde => 2-Hydroxymuconate. 2-Hydroxymuconate semialdehyde + NAD+ + H2O <=> 2-Hydroxymuconate + NADH + H+ (R02762, EC 1.2.1.85). Catalysed by aminomuconate-semialdehyde/2-hydroxymuconate-6-semialdehyde dehydrogenase: KNN15_10830.
2-Hydroxymuconate <=> gamma-Oxalocrotonate (R03966, EC 5.3.2.6). Catalysed by 4-oxalocrotonate tautomerase: KNN15_10820.
3-Oxoadipyl-CoA => Succinyl-CoA + Acetyl-CoA. Succinyl-CoA + Acetyl-CoA <=> CoA + 3-Oxoadipyl-CoA (R00829, EC 2.3.1.16). Catalysed by acetyl-CoA acyltransferase: KNN15_11360.
2-Carboxy-2,5-dihydro-5-oxofuran-2-acetate <=> 2-Oxo-2,3-dihydrofuran-5-acetate. 2-Carboxy-2,5-dihydro-5-oxofuran-2-acetate <=> 2-Oxo-2,3-dihydrofuran-5-acetate + CO2 (R03470, EC 4.1.1.44). Catalysed by 4-carboxymuconolactone decarboxylase: KNN15_02435.
Parapyruvate => Pyruvate. Parapyruvate <=> 2 Pyruvate (R00008, EC 4.1.3.17). Catalysed by 4-hydroxy-4-methyl-2-oxoglutarate aldolase: KNN15_10745.
4-Hydroxybenzoate <=> 3,4-Dihydroxybenzoate. 4-Hydroxybenzoate + Oxygen + NADPH + H+ <=> 3,4-Dihydroxybenzoate + NADP+ + H2O (R01298, EC 1.14.13.2). Catalysed by p-hydroxybenzoate 3-monooxygenase: KNN15_10755.
3-Hydroxypimeloyl-CoA => 3-Oxopimeloyl-CoA. 3-Hydroxypimeloyl-CoA + NAD+ <=> 3-Oxopimeloyl-CoA + NADH + H+ (R05305, EC 1.1.1.35). Catalysed by 3-hydroxyacyl-CoA dehydrogenase: KNN15_11365.
3-Oxopimeloyl-CoA => Glutaryl-CoA. 3-Oxopimeloyl-CoA + CoA <=> Glutaryl-CoA + Acetyl-CoA (R05586, EC 2.3.1.16). Catalysed by acetyl-CoA acyltransferase: KNN15_11360.
Glutaryl-CoA => Crotonoyl-CoA. Glutaryl-CoA + Electron-transferring flavoprotein <=> Crotonoyl-CoA + Reduced electron-transferring flavoprotein + CO2 (R02488, EC 1.3.8.6). Catalysed by glutaryl-CoA dehydrogenase: KNN15_00685.
(S)-3-Hydroxybutanoyl-CoA => Acetoacetyl-CoA. (S)-3-Hydroxybutanoyl-CoA + NADP+ <=> Acetoacetyl-CoA + NADPH + H+ (R01976, EC 1.1.1.157). Catalysed by 3-hydroxybutyryl-CoA dehydrogenase: KNN15_09025.
Acetoacetyl-CoA => Acetyl-CoA. 2 Acetyl-CoA <=> CoA + Acetoacetyl-CoA (R00238, EC 2.3.1.16, 2.3.1.9). Catalysed by acetyl-CoA C-acetyltransferase: KNN15_08885, KNN15_09450; acetyl-CoA acyltransferase: KNN15_11360.
(1E)-4-Oxobut-1-ene-1,2,4-tricarboxylate => 4-Carboxy-4-hydroxy-2-oxoadipate. 4-Carboxy-4-hydroxy-2-oxoadipate <=> (1E)-4-Oxobut-1-ene-1,2,4-tricarboxylate + H2O (R04478, EC 4.2.1.83). Catalysed by 4-oxalomesaconate hydratase: KNN15_10740.
4-Carboxy-4-hydroxy-2-oxoadipate <=> Oxaloacetate + Pyruvate (R00350, EC 4.1.3.17). Catalysed by 4-hydroxy-4-methyl-2-oxoglutarate aldolase: KNN15_10745.
